Organism: Pisum sativum
Source: MapMan bin assignment (PLAZA 5.0)

Subfamily ABCA transporter (7):
Psat0s253g0040, Psat0s3007g0040, Psat3g072960, Psat4g052280, Psat4g052880, Psat5g190640, Psat5g190680

Subfamily ABCG transporter (51):
Psat0s3858g0080, Psat0s4150g0240, Psat0s944g0080, Psat0ss1196g0280, Psat1g116960, Psat2g058680, Psat2g146080, Psat3g001680, Psat3g027640, Psat3g034680, Psat3g043280, Psat3g047520, Psat3g052600, Psat3g057440, Psat3g073120, Psat4g172520, Psat4g172600, Psat4g221000, Psat5g027120, Psat5g061320, Psat5g158800, Psat5g187400, Psat5g237880, Psat5g245560, Psat5g281320,
Psat5g295880, Psat5g299840, Psat5g299880, Psat5g299920, Psat5g301120, Psat6g030280, Psat6g071920, Psat6g087200, Psat6g093040, Psat6g172280, Psat6g176960, Psat6g178880, Psat6g182200, Psat6g187000, Psat6g195440, Psat6g221400, Psat6g239200, Psat7g045120, Psat7g099440, Psat7g099600, Psat7g099640, Psat7g099720, Psat7g099800, Psat7g100280, Psat7g172400,
Psat7g172520

MapMan bin: Solute transport > primary active transport > ABC superfamily > ABC2 family
Identifier: 24.1.3.2
Parent bin: Solute transport > primary active transport > ABC superfamily
Child terms with annotated genes: Solute transport > primary active transport > ABC superfamily > ABC2 family > subfamily ABCA transporter (7); Solute transport > primary active transport > ABC superfamily > ABC2 family > subfamily ABCG transporter (51)
